Alginate biosynthesis in BD1-7 clade bacterium

Class: Glycan biosynthesis. Proteins placed by automatic annotation (unreviewed entries).

Other members. Genes: patA_2 (OPDIPICF_04233, A0A5S9P762), patA_1 (OPDIPICF_00918, A0A5S9PLK4)
